Degradation of flavonoids - Corynebacterium frankenforstense
KEGG pathway cfk00946
Organism: Corynebacterium frankenforstense (Prokaryotes > Bacteria > Actinomycetota > Corynebacterium)
Derived from the reference map by orthology, which does not show that the pathway is active here.
Class: Metabolism > Biosynthesis of other secondary metabolites

Reactions
Daidzin => Daidzein. Daidzin + H2O <=> Daidzein + beta-D-Glucose (R13051, EC 3.2.1.21). Catalysed by beta-glucosidase: CFRA_01335.
Genistin => Genistein. Genistin + H2O <=> Genistein + beta-D-Glucose (R13052, EC 3.2.1.21). Catalysed by beta-glucosidase: CFRA_01335.
Isoquercitrin => Quercetin. Isoquercitrin + H2O <=> Quercetin + beta-D-Glucose (R13065, EC 3.2.1.21). Catalysed by beta-glucosidase: CFRA_01335.
Naringenin 7-O-beta-D-glucoside => Naringenin. Naringenin 7-O-beta-D-glucoside + H2O <=> Naringenin + beta-D-Glucose (R13081, EC 3.2.1.21). Catalysed by beta-glucosidase: CFRA_01335.
